Pathway: Virion - Adenovirus - Hylobates moloch (silvery gibbon)
KEGG pathway hmh03267
Organism: Hylobates moloch (silvery gibbon) (Eukaryotes > Animals > Mammals > Primates)
The steps and any description are KEGG's general ones. This genome's genes are matched to them by orthology.
Class: Genetic Information Processing > Information processing in viruses

Genes
- CD46 (116457504): membrane cofactor protein isoform X1 [K04007]
- CD80 (116466907): T-lymphocyte activation antigen CD80 isoform X1 [K05412]
- CD86 (116466874): T-lymphocyte activation antigen CD86 isoform X1 [K05413]
- CXADR (116481768): coxsackievirus and adenovirus receptor [K06788]
